Coenzyme A biosynthesis in Eubacterium barkeri

Class: Cofactor biosynthesis. Proteins placed by automatic annotation (unreviewed entries).

Sub-pathway: CoA from (R)-pantothenate
Step 1 of 5: pantothenate kinase (EC 2.7.1.33). Genes: coaX (SAMN04488579_11642, A0A1H3H3H0)
  (R)-pantothenate + ATP = (R)-4'-phosphopantothenate + ADP + H(+) [RHEA:16373]
Step 3 of 5: phosphopantothenoylcysteine decarboxylase (EC 4.1.1.36); phosphopantothenate--cysteine ligase (CTP) (EC 6.3.2.5). Genes: coaBC (SAMN04488579_1075, A0A1H3EF69)
  N-[(R)-4-phosphopantothenoyl]-L-cysteine + H(+) = (R)-4'-phosphopantetheine + CO2 [RHEA:16793]
  (R)-4'-phosphopantothenate + L-cysteine + CTP = N-[(R)-4-phosphopantothenoyl]-L-cysteine + CMP + diphosphate + H(+) [RHEA:19397]
Step 4 of 5: pantetheine-phosphate adenylyltransferase (EC 2.7.7.3). Genes: coaD (SAMN04488579_1268, A0A1H3IYL7)
  (R)-4'-phosphopantetheine + ATP + H(+) = 3'-dephospho-CoA + diphosphate [RHEA:19801]
Step 5 of 5: dephospho-CoA kinase (EC 2.7.1.24). Genes: coaE (SAMN04488579_10615, A0A1H3DYD9)
  3'-dephospho-CoA + ATP = ADP + CoA + H(+) [RHEA:18245]
